Organism: Oryza nivara. Proteins placed by automatic annotation (unreviewed entries).

Sub-pathway: L-phenylalanine from L-arogenate
Step 1 of 1: arogenate dehydratase (EC 4.2.1.91). Genes: ONIVA03G00770 (A0A0E0GFR7), ONIVA03G00790 (A0A0E0GFS1), ONIVA04G09540 (A0A0E0H0C4), ONIVA07G27190 (A0A0E0I640)
  L-arogenate + H(+) = L-phenylalanine + CO2 + H2O [RHEA:12536]

Sub-pathway: phenylpyruvate from prephenate
Step 1 of 1: prephenate dehydratase (EC 4.2.1.51); arogenate dehydratase (EC 4.2.1.91). Genes: ONIVA03G14420 (A0A0E0GKY3)
  prephenate + H(+) = 3-phenylpyruvate + CO2 + H2O [RHEA:21648]
  L-arogenate + H(+) = L-phenylalanine + CO2 + H2O [RHEA:12536]

Not placed at a step:
Other members. Genes: ONIVA03G00790 (A0A0E0GFR9)

Pathway: L-phenylalanine biosynthesis (amino-acid biosynthesis) in Oryza nivara.
